MapMan bin: Protein modification > phosphorylation > TKL protein kinase superfamily > LRR-X protein kinase families
Species: Durio zibethinus
Database: MapMan bin assignment (PLAZA 5.0)
Identifier: 18.4.1.10
Parent bin: Protein modification > phosphorylation > TKL protein kinase superfamily
Child terms with annotated genes: Protein modification > phosphorylation > TKL protein kinase superfamily > LRR-X protein kinase families > protein kinase (LRR-Xa) (8); Protein modification > phosphorylation > TKL protein kinase superfamily > LRR-X protein kinase families > protein kinase (LRR-Xb) (21); Protein modification > phosphorylation > TKL protein kinase superfamily > LRR-X protein kinase families > protein kinase (LRR-Xc) (4)

Protein modification > phosphorylation > TKL protein kinase superfamily > LRR-X protein kinase families > protein kinase (LRR-Xa) (8):
- Duzib133G0296
- Duzib138G0138
- Duzib147G1345
- Duzib151G0414
- Duzib211G0176
- Duzib251G0821
- Duzib264G0416
- Duzib268G0014

Protein modification > phosphorylation > TKL protein kinase superfamily > LRR-X protein kinase families > protein kinase (LRR-Xb) (21):
Duzib251G0075 Duzib248G0812 Duzib084G0520 Duzib268G1864 Duzib041G0017 Duzib116G0383 Duzib235G0711 Duzib093G2235 Duzib192G0165 Duzib268G0984 Duzib187G1120 Duzib147G1056 Duzib213G0677 Duzib251G0373 Duzib106G1202 Duzib084G0626 Duzib068G1153 Duzib093G0312 Duzib264G0801 Duzib205G1047 Duzib205G0530

Protein modification > phosphorylation > TKL protein kinase superfamily > LRR-X protein kinase families > protein kinase (LRR-Xc) (4):
Duzib177G1182, Duzib128G1383, Duzib106G0112, Duzib116G0477
